Lipoprotein biosynthesis (N-acyl transfer) in Lacibacter cauensis

Class: Protein modification. Proteins placed by automatic annotation (unreviewed entries).

Member: apolipoprotein N-acyltransferase (EC 2.3.1.269). Genes: lnt (IQ13_3532, A0A562SCS3)
  N-terminal S-1,2-diacyl-sn-glyceryl-L-cysteinyl-[lipoprotein] + a glycerophospholipid = N-acyl-S-1,2-diacyl-sn-glyceryl-L-cysteinyl-[lipoprotein] + a 2-acyl-sn-glycero-3-phospholipid + H(+) [RHEA:48228]
